# Ether lipid metabolism - Paraburkholderia phenoliruptrix
KEGG pathway bpx00565
Organism: Paraburkholderia phenoliruptrix (Prokaryotes > Bacteria > Betaproteobacteria > Paraburkholderia)
Genes are placed on KEGG's reference pathway by orthology. The organism may not use every step.
Class: Metabolism > Lipid metabolism

Reactions
  O-1-Alk-1-enyl-2-acyl-sn-glycero-3-phosphoethanolamine => 1-Alkenyl-2-acylglycerol. O-1-Alk-1-enyl-2-acyl-sn-glycero-3-phosphoethanolamine + H2O <=> 1-Alkenyl-2-acylglycerol + Ethanolamine phosphate (R07381, EC 3.1.4.3). Catalysed by phospholipase C: BUPH_00650, BUPH_00997, BUPH_02974, BUPH_01137, BUPH_01276.
  O-1-Alk-1-enyl-2-acyl-sn-glycero-3-phosphoethanolamine => 2-Acyl-1-(1-alkenyl)-sn-glycero-3-phosphate. O-1-Alk-1-enyl-2-acyl-sn-glycero-3-phosphoethanolamine + H2O <=> 2-Acyl-1-(1-alkenyl)-sn-glycero-3-phosphate + Ethanolamine (R07385, EC 3.1.4.4). Catalysed by phospholipase D1/2: BUPH_00174.
